Carbohydrate-active enzymes of one genome, by CAZy family (locus or protein name [GenBank protein]).
Glycoside Hydrolases (GH) in 47 proteins; GlycosylTransferases (GT) in 41 proteins; Carbohydrate Esterases (CE) in 7 proteins; Carbohydrate-Binding Modules (CBM) in 9 proteins

GH1
  E7Z58_20020 [QCD08091.1]
  E7Z58_14735 [QCD07124.1]
  E7Z58_19150 [QCD07931.1]
GH2
  E7Z58_09135 [QCD06137.1]
  E7Z58_18165 (EbgA) [QCD07754.1]
GH3
  E7Z58_05380 (NagZ) [QCD05457.1]
  E7Z58_23115 (BglX) [QCD08652.1]
GH4
  E7Z58_02090 [QCD04886.1]
  E7Z58_12410 (MelA) [QCD06718.1]
  E7Z58_14940 [QCD07160.1]
GH8
  E7Z58_15775 (BcsZ) [QCD07306.1]
GH13
  E7Z58_01090 (AmyA) [QCD04705.1]
  E7Z58_11765 (TreC) [QCD06598.1]
  E7Z58_04205 [QCD05256.1]
  E7Z58_15540 (MalS) [QCD07266.1]
GH19
  E7Z58_12940 [QCD06812.1]
GH23
  E7Z58_18835 (MltC) [QCD08860.1]
  E7Z58_20730 (MltF) [QCD08213.1]
  E7Z58_11045 (SltY) [QCD06479.1]
  E7Z58_04855 (EmtA) [QCD05366.1]
GH23+CBM50+CBM50
  E7Z58_09925 (MltD) [QCD06274.1]
GH24
  E7Z58_02975 [QCD05043.1]
GH25
  E7Z58_23265 [QCD08681.1]
GH31
  E7Z58_15085 (YicI) [QCD07182.1]
GH37
  E7Z58_15835 (TreF) [QCD07318.1]
  E7Z58_04835 [QCD05362.1]
GH38
  E7Z58_07320 (MngB) [QCD05811.1]
GH63
  E7Z58_18145 [QCD07750.1]
GH65
  E7Z58_04170 (YcjT) [QCD05249.1]
GH73
  E7Z58_05510 (FlgJ) [QCD08767.1]
GH77
  E7Z58_16475 (MalQ) [QCD07438.1]
GH102
  E7Z58_19520 (MltA) [QCD07996.1]
GH103
  E7Z58_20095 [QCD08106.1]
GH104
  E7Z58_21920 [QCD08429.1]
  E7Z58_09630 [QCD06223.1]
  E7Z58_00065 [QCD04535.1]
  E7Z58_05070 [QCD05399.1]
GH186
  E7Z58_05670 (MdoG) [QCD08769.1]
  E7Z58_03770 [QCD05181.1]
GHnc
  E7Z58_23970 [QCD08991.1]
  E7Z58_15545 [QCD07267.1]
  E7Z58_05430 (YceG) [QCD05467.1]
GT2
  E7Z58_00300 (WcaA) [QCD04577.1]
  E7Z58_00430 [QCD04602.1]
  E7Z58_05815 (PgaC) [QCD05533.1]
  E7Z58_05665 (MdoH) [QCD05512.1]
  E7Z58_22505 (ArnC) [QCD08539.1]
  E7Z58_15765 (BcsA) [QCD07304.1]
  E7Z58_09055 [QCD06123.1]
  E7Z58_15280 (WaaH) [QCD07218.1]
  E7Z58_00320 (WcaE) [QCD04581.1]
  E7Z58_15240 [QCD07210.1]
GT4
  E7Z58_00440 [QCD04604.1]
  E7Z58_00375 (WcaL) [QCD04591.1]
  E7Z58_00345 (WcaI) [QCD04585.1]
  E7Z58_00445 [QCD04605.1]
  E7Z58_00310 (WcaC) [QCD04579.1]
  E7Z58_15210 [QCD07204.1]
GT5
  E7Z58_16415 (GlgA) [QCD07427.1]
GT8
  E7Z58_15225 [QCD07207.1]
  E7Z58_15220 (WaaO) [QCD07206.1]
  E7Z58_15235 [QCD07209.1]
GT9
  E7Z58_15255 (RfaF) [QCD07213.1]
  E7Z58_15250 (RfaC) [QCD07212.1]
  E7Z58_15205 (RfaQ) [QCD07203.1]
GT19
  E7Z58_10075 (LpxB) [QCD06298.1]
GT20
  E7Z58_01250 (OtsA) [QCD04733.1]
GT26
  E7Z58_14295 (RffM) [QCD07046.1]
GT28
  E7Z58_10530 (MurG) [QCD06386.1]
GT30
  E7Z58_15200 [QCD07202.1]
GT35
  E7Z58_16470 (MalP) [QCD07437.1]
  E7Z58_16420 [QCD07428.1]
GT51
  E7Z58_17490 (MtgA) [QCD07629.1]
  E7Z58_16575 (MrcA) [QCD07458.1]
  E7Z58_20925 (PbpC) [QCD08250.1]
  E7Z58_10245 (MrcB) [QCD06331.1]
GT56
  E7Z58_14305 (RffT) [QCD07048.1]
GT83
  E7Z58_22490 (ArnT) [QCD08536.1]
GT119
  E7Z58_10535 (FtsW) [QCD06387.1]
  E7Z58_07800 (MrdB) [QCD05890.1]
GT120
  E7Z58_14300 (WzyE) [QCD07047.1]
GT121
  E7Z58_15245 [QCD07211.1]
GTnc
  E7Z58_08180 (NrfB) [QCD05962.1]
CE4+GH153
  E7Z58_05810 (PgaB) [QCD05532.1]
CE8
  E7Z58_07115 [QCD05778.1]
CE9
  E7Z58_17865 (NagA) [QCD07699.1]
  E7Z58_07610 (NagA) [QCD05860.1]
CE11
  E7Z58_10500 (LpxC) [QCD06380.1]
CEnc
  E7Z58_11530 [QCD06558.1]
  E7Z58_02095 (ChbG) [QCD04887.1]
CBM5+CBM5+CBM5+CBM5+CBM5+GH18
  E7Z58_16870 (ChiA) [QCD07516.1]
CBM34+GH13
  E7Z58_08865 (MalZ) [QCD06091.1]
CBM48+GH13
  E7Z58_16400 (GlgB) [QCD07424.1]
  E7Z58_16405 (GlgX) [QCD07425.1]
CBM50
  E7Z58_19335 [QCD07965.1]
  E7Z58_20280 (KbP) [QCD08135.1]
  E7Z58_19880 (NlpD) [QCD08064.1]
  E7Z58_01455 (MepM) [QCD04768.1]

This is Escherichia coli PigCaeca_1.